trans-4-hydroxy-L-proline degradation I in Penicillium fuscoglaucum
Subsystem of Pfuscoglaucum (Penicillium-GEMs), a genome-scale metabolic model of Penicillium fuscoglaucum. It holds 4 reactions and 9 genes.
The model file names no subsystems; reactions are grouped by the subsystem or pathway that their identifiers have in BiGG, VMH, KEGG or MetaCyc, so a group may be only a fragment of its pathway.

1. no name ENZRXN66-19784 (RXN66-545)
   trans-4-hydroxy-L-proline [CCO-IN] + an electron-transfer quinone [CCO-CYTOSOL] => (3R,5S)-1-pyrroline-3-hydroxy-5-carboxylate [CCO-IN] + H+ [CCO-IN] + an electron-transfer quinol [CCO-CYTOSOL]
   Genes: PfusFM041S001-2g00290 or PfusFM041S002-1g00755

2. no name ENZRXN66-19673 (RXN-14472)
   H2O + NAD+ + L-4-hydroxyglutamate semialdehyde => 2 H+ + erythro-4-hydroxy-L-glutamate + NADH  (CCO-CYTOSOL)
   Genes: PfusFM041S001-2g00294 or PfusFM041S002-1g00758 or PfusFM041S019-1g04140 or PfusFM041S028-1g05419 or PfusFM041S155-1g13012

3. no name ENZRXN66-19782 (4-HYDROXYGLUTAMATE-AMINOTRANSFERASE-RXN)
   erythro-4-hydroxy-L-glutamate + 2-oxoglutarate <=> 4-hydroxy-2-oxoglutarate + L-glutamate  (CCO-CYTOSOL)
   Genes: PfusFM041S013-3g03141

4. no name ENZRXN-19513 (4OH2OXOGLUTARALDOL-RXN)
   4-hydroxy-2-oxoglutarate <=> pyruvate + glyoxylate  (CCO-CYTOSOL)
   Genes: PfusFM041S117-1g12006